Organism: Sphingomonas lutea. Proteins placed by automatic annotation (unreviewed entries).

Member: preQ1 synthase (EC 1.7.1.13). Genes: queF (H9L13_04095, A0A7G9SJQ7)
  7-aminomethyl-7-carbaguanine + 2 NADP(+) = 7-cyano-7-carbaguanine + 2 NADPH + 3 H(+) [RHEA:13409]
Member: tRNA-guanosine(34) preQ1 transglycosylase (EC 2.4.2.29). Genes: tgt (H9L13_05705, A0A7G9SKI3)
  7-aminomethyl-7-carbaguanine + guanosine(34) in tRNA = 7-aminomethyl-7-carbaguanosine(34) in tRNA + guanine [RHEA:24104]
Member: S-adenosylmethionine:tRNA ribosyltransferase-isomerase (EC 2.4.99.17). Genes: queA (H9L13_05685, A0A7G9SKH9)
  7-aminomethyl-7-carbaguanosine(34) in tRNA + S-adenosyl-L-methionine = epoxyqueuosine(34) in tRNA + adenine + L-methionine + 2 H(+) [RHEA:32155]
Member: epoxyqueuosine reductase (EC 1.17.99.6). Genes: queG (H9L13_02350, A0A7G9SIW9)
  epoxyqueuosine(34) in tRNA + AH2 = queuosine(34) in tRNA + A + H2O [RHEA:32159]

Pathway: tRNA-queuosine biosynthesis (trna modification) in Sphingomonas lutea.
